# Lysine degradation - Neisseria lisongii
KEGG pathway nls00310
Organism: Neisseria lisongii (Prokaryotes > Bacteria > Betaproteobacteria > Neisseria)
Genes are placed on KEGG's reference pathway by orthology. The organism may not use every step.
Class: Metabolism > Amino acid metabolism

Lysine degradation, bacteria, L-lysine => succinate (module M00956, partly present):
1. L-Lysine => Cadaverine. Reaction R00462. No gene is listed for this step.
2. Cadaverine => 5-Aminopentanal. Reaction R12214. No gene is listed for this step.
3. 5-Aminopentanal => 5-Aminopentanoate. Reaction R12215. No gene is listed for this step.
4. 5-Aminopentanoate <=> 5-Oxopentanoate. 5-Aminopentanoate + 2-Oxoglutarate <=> 5-Oxopentanoate + L-Glutamate (R02274, EC 2.6.1.48). Catalysed by 4-aminobutyrate aminotransferase / (S)-3-amino-2-methylpropionate transaminase / 5-aminovalerate transaminase: gabT (PJU73_06995).
5. 5-Oxopentanoate <=> Glutarate. 5-Oxopentanoate + NAD+ + H2O <=> Glutarate + NADH + H+ (R02401, EC 1.2.1.20). Catalysed by succinate-semialdehyde dehydrogenase / glutarate-semialdehyde dehydrogenase: PJU73_06990, PJU73_04835.
6. Glutarate + 2-Oxoglutarate => (S)-2-Hydroxyglutarate + Succinate. Glutarate + 2-Oxoglutarate + Oxygen <=> (S)-2-Hydroxyglutarate + Succinate + CO2 (R12216, EC 1.14.11.64). Catalysed by glutarate dioxygenase: glaH (PJU73_07010).
7. (S)-2-Hydroxyglutarate => 2-Oxoglutarate. (S)-2-Hydroxyglutarate + Quinone <=> 2-Oxoglutarate + Hydroquinone (R12217, EC 1.1.5.13). Catalysed by (S)-2-hydroxyglutarate dehydrogenase: lhgO (PJU73_07015).

Further reactions:
[Dihydrolipoyllysine-residue succinyltransferase] S-glutaryldihydrolipoyllysine => Glutaryl-CoA. Glutaryl-CoA + Enzyme N6-(dihydrolipoyl)lysine <=> CoA + [Dihydrolipoyllysine-residue succinyltransferase] S-glutaryldihydrolipoyllysine (R02571, EC 2.3.1.61). Catalysed by 2-oxoglutarate dehydrogenase E2 component (dihydrolipoamide succinyltransferase): odhB (PJU73_05810).
Enzyme N6-(dihydrolipoyl)lysine => Enzyme N6-(lipoyl)lysine. Enzyme N6-(dihydrolipoyl)lysine + NAD+ <=> Enzyme N6-(lipoyl)lysine + NADH + H+ (R07618, EC 1.8.1.4). Catalysed by dihydrolipoyl dehydrogenase: lpdA (PJU73_05805), lpdA (PJU73_03300), PJU73_04865.
